Organism: Suricata suricatta. Proteins placed by automatic annotation (unreviewed entries).

Sub-pathway: GMP from XMP (L-Gln route)
Step 1 of 1: GMP synthase (glutamine-hydrolyzing) (EC 6.3.5.2). Genes: GMPS (A0A673TXQ7)
  XMP + L-glutamine + ATP + H2O = GMP + L-glutamate + AMP + diphosphate + 2 H(+) [RHEA:11680]

Pathway: GMP biosynthesis (purine metabolism) in Suricata suricatta.
